Organism: Rhodanobacter spathiphylli B39. Proteins placed by automatic annotation (unreviewed entries).

Sub-pathway: (R)-lactate from methylglyoxal
Step 2 of 2: hydroxyacylglutathione hydrolase (EC 3.1.2.6). Genes: gloB (UU7_03152, I4W6N4)
  an S-(2-hydroxyacyl)glutathione + H2O = a 2-hydroxy carboxylate + glutathione + H(+) [RHEA:21864]

Pathway: methylglyoxal degradation (secondary metabolite metabolism) in Rhodanobacter spathiphylli B39.
